A KEGG organism pathway
Organism: Prionailurus viverrinus (fishing cat) (Eukaryotes > Animals > Mammals > Carnivora)
Genes are placed on KEGG's reference pathway by orthology. The organism may not use every step.

Reactions
cis-4-Hydroxy-D-proline => 1-Pyrroline-4-hydroxy-2-carboxylate. cis-4-Hydroxy-D-proline + Oxygen <=> 1-Pyrroline-4-hydroxy-2-carboxylate + Hydrogen peroxide (R04221, EC 1.4.3.3). Catalysed by D-amino-acid oxidase: DAO (125149170).
D-Ornithine => 5-Amino-2-oxopentanoic acid. D-Ornithine + H2O + Oxygen <=> 5-Amino-2-oxopentanoic acid + Ammonia + Hydrogen peroxide (R02457, EC 1.4.3.3). Catalysed by D-amino-acid oxidase: DAO.
D-Arginine => 5-Guanidino-2-oxopentanoate. D-Arginine + H2O + Oxygen <=> 5-Guanidino-2-oxopentanoate + Ammonia + Hydrogen peroxide (R02923, EC 1.4.3.3). Catalysed by D-amino-acid oxidase: DAO.
D-Aspartate => Oxaloacetate. D-Aspartate + H2O + Oxygen <=> Oxaloacetate + Ammonia + Hydrogen peroxide (R00359, EC 1.4.3.1). Catalysed by D-aspartate oxidase: DDO (125166116).
D-Glutamine => D-Glutamate. D-Glutamine + H2O <=> D-Glutamate + Ammonia (R01579, EC 3.5.1.2). Catalysed by glutaminase: GLS2 (125170446), GLS (125173415).
D-Glutamate => 5-Oxo-D-proline. D-Glutamate <=> 5-Oxo-D-proline + H2O (R01583, EC 4.2.1.48). Catalysed by D-glutamate cyclase: DGLUCY (125168765).
L-Serine <=> D-Serine (R00589, EC 5.1.1.18). Catalysed by serine racemase: SRR (125151461).
D-Proline => 1-Pyrroline-2-carboxylate. D-Proline + Oxygen <=> 1-Pyrroline-2-carboxylate + Hydrogen peroxide (R02894, EC 1.4.3.3). Catalysed by D-amino-acid oxidase: DAO.

Name of this pathway: D-Amino acid metabolism - Prionailurus viverrinus (fishing cat)
KEGG pathway pviv00470
Class: Metabolism > Metabolism of other amino acids
